Organism: Caulobacter henricii. Proteins placed by automatic annotation (unreviewed entries).

Member: enoyl-[acyl-carrier-protein] reductase (NADH) (EC 1.3.1.9). Genes: AQ619_18030 (A0A0P0P3F9)
  a 2,3-saturated acyl-[ACP] + NAD(+) = a (2E)-enoyl-[ACP] + NADH + H(+) [RHEA:10240]
Member: beta-ketoacyl-[acyl-carrier-protein] synthase III (EC 2.3.1.180). Genes: fabH (AQ619_09910, A0A0P0P0B0)
  malonyl-[ACP] + acetyl-CoA + H(+) = 3-oxobutanoyl-[ACP] + CO2 + CoA [RHEA:12080]
Member: 3-hydroxyacyl-[acyl-carrier-protein] dehydratase (EC 4.2.1.59); trans-2-decenoyl-[acyl-carrier-protein] isomerase (EC 5.3.3.14). Genes: fabA (AQ619_18015, A0A0P0P440)
  a (3R)-hydroxyacyl-[ACP] = a (2E)-enoyl-[ACP] + H2O [RHEA:13097]
  (3R)-hydroxydecanoyl-[ACP] = (2E)-decenoyl-[ACP] + H2O [RHEA:41860]
  (2E)-decenoyl-[ACP] = (3Z)-decenoyl-[ACP] [RHEA:23568]
Member: 3-oxoacyl-[acyl-carrier-protein] reductase (EC 1.1.1.100). Genes: AQ619_08180 (A0A0P0NZ02)
  a (3R)-hydroxyacyl-[ACP] + NADP(+) = a 3-oxoacyl-[ACP] + NADPH + H(+) [RHEA:17397]
Member: beta-ketoacyl-[acyl-carrier-protein] synthase I (EC 2.3.1.41); beta-ketoacyl-[acyl-carrier-protein] synthase II (EC 2.3.1.179). Genes: AQ619_07060 (A0A0P0NYH7), AQ619_08190 (A0A0P0NZL7)
  a fatty acyl-[ACP] + malonyl-[ACP] + H(+) = a 3-oxoacyl-[ACP] + holo-[ACP] + CO2 [RHEA:22836]
  (9Z)-hexadecenoyl-[ACP] + malonyl-[ACP] + H(+) = 3-oxo-(11Z)-octadecenoyl-[ACP] + holo-[ACP] + CO2 [RHEA:55040]
Other members. Genes: acpP (AQ619_08185, A0A0P0NYT8), AQ619_09175 (A0A0P0NZF8)

Pathway: fatty acid biosynthesis (lipid metabolism) in Caulobacter henricii.
